Disease: Oral Lichen Planus
Species: Mus musculus
Database: Rat Genome Database disease ontology annotations
Description: Oral lesions accompanying cutaneous lichen planus or often occurring alone. The buccal mucosa, lips, gingivae, floor of the mouth, and palate are usually affected (in a descending order of frequency). Typically, oral lesions consist of radiating white or gray, velvety, threadlike lines, arranged in a reticular pattern, at the intersection of which there may be minute, white, elevated dots or streaks (Wickham's striae). (Jablonski, Illustrated Dictionary of Dentistry)
Identifier: DOID:9003036
Parent terms: is a mouth disease; is a lichen planus
Evidence codes: ISO sequence orthology

Genes annotated directly (18):
- Bmp4 (bone morphogenetic protein 4): ISO PMID:16393252
- Ccl20 (C-C motif chemokine ligand 20): ISO PMID:16454813
- Ccr5 (C-C motif chemokine receptor 5): ISO PMID:23490419
- Ccr6 (C-C motif chemokine receptor 6): ISO PMID:16454813
- Cdkn1a (cyclin dependent kinase inhibitor 1A): ISO PMID:12076323
- Dnmt1 (DNA methyltransferase 1): ISO PMID:22236544
- Dnmt3b (DNA methyltransferase 3B): ISO PMID:22236544 | susceptibility, ISO PMID:22236544
- Flg (filaggrin): ISO PMID:28000306
- Il18 (interleukin 18): ISO PMID:17854431
- Il1a (interleukin 1 alpha): treatment, ISO PMID:16476030
- Il2 (interleukin 2): ISO PMID:1666936
- Mir155 (microRNA 155): ISO PMID:29276184; ISO PMID:29813046
- Mir19a (microRNA 19a): ISO PMID:29813046
- Mmp2 (matrix metallopeptidase 2): ISO PMID:22554030
- Tlr2 (toll-like receptor 2): ISO PMID:21544941
- Tlr4 (toll-like receptor 4): ISO PMID:22672741
- Tlr9 (toll-like receptor 9): ISO PMID:22672741
- Trp53 (transformation related protein 53): ISO PMID:12120703; ISO PMID:16393253

Shown not to apply (1):
- Il18 : no association, ISO PMID:17854431
